MapMan bin: Protein modification > lipidation > glycophosphatidylinositol (GPI) anchor addition > GPI pre-assembly > GPI N-acetylglucosamine transferase complex > component PIG-H
Species: Sorghum bicolor
Database: MapMan bin assignment (PLAZA 5.0)
Identifier: 18.3.4.1.1.3
Parent bin: Protein modification > lipidation > glycophosphatidylinositol (GPI) anchor addition > GPI pre-assembly > GPI N-acetylglucosamine transferase complex

Genes assigned to this bin (2):
- LOC8080930 (uncharacterized LOC8080930)
- LOC8078502 (uncharacterized LOC8078502)
